One subsystem of AGORA2 Clostridium stercorarium subsp thermolacticum DSM 2910, a genome-scale metabolic model of Clostridium stercorarium subsp thermolacticum DSM 2910, version 2.01: 15 reactions and 15 genes.

1. D-Fructose 1-Phosphate D-Glyceraldehyde-3-Phosphate-Lyase, EC 4.1.2.13
   D-Fructose 1-phosphate <=> Dihydroxyacetone phosphate + D-Glyceraldehyde  (cytosol)
   Genes: CSTERTH_RS04590
   Rhea 30854; KEGG R02568; MetaNetX MNXR99460

2. Rhamnulose-1-phosphate aldolase, EC 4.1.2.19
   L-Rhamnulose 1-phosphate <=> Dihydroxyacetone phosphate + (S)-lactaldehyde  (cytosol)
   MetaNetX MNXR84117

3. Hexokinase (D-Mannose:ATP), EC 2.7.1.1, 2.7.1.7
   ATP + D-Mannose => ADP + proton + D-Mannose 6-phosphate  (cytosol)
   Rhea 11031; KEGG R01326; MetaNetX MNXR95795

4. Mannose-6-Phosphate Isomerase, EC 5.3.1.8
   D-Mannose 6-phosphate <=> D-Fructose 6-phosphate  (cytosol)
   Genes: CSTERTH_RS05725 or CSTERTH_RS08880
   KEGG R01819; MetaNetX MNXR101382

5. sorbitol-6-phosphate dehydrogenase, EC 1.1.1.140
   Nicotinamide adenine dinucleotide + D-Sorbitol 6-phosphate <=> D-Fructose 6-phosphate + proton + Nicotinamide adenine dinucleotide - reduced  (cytosol)
   Genes: CSTERTH_RS04110
   MetaNetX MNXR84172

6. Phosphomannomutase, EC 5.4.2.8
   D-Mannose 1-phosphate <=> D-Mannose 6-phosphate  (cytosol)
   Genes: CSTERTH_RS07165
   Rhea 11143; KEGG R01818; MetaNetX MNXR101729

7. Mannose-1-Phosphate Guanylyltransferase (GDP), EC 2.7.7.22
   GDP + proton + D-Mannose 1-phosphate => GDP-alpha-D-mannose(2-) + hydrogenphosphate  (cytosol)
   Genes: CSTERTH_RS07700
   Rhea 12908; KEGG R00883; MetaNetX MNXR101376

8. GDP-D-Mannose Dehydratase, EC 4.2.1.47
   GDP-alpha-D-mannose(2-) => GDP-4-dehydro-6-deoxy-alpha-D-mannose(2-) + Water  (cytosol)
   Genes: CSTERTH_RS07645
   Rhea 23823; KEGG R00888; MetaNetX MNXR100377

9. GDP-L-Fucose Synthase, EC 1.1.1.271
   GDP-4-dehydro-6-deoxy-alpha-D-mannose(2-) + proton + Nicotinamide adenine dinucleotide phosphate - reduced => GDP-L-fucose(2-) + Nicotinamide adenine dinucleotide phosphate  (cytosol)
   Genes: CSTERTH_RS07650
   Rhea 18888; KEGG R05692; MetaNetX MNXR100108

10. Alpha-galactosidase (EC 3.2.1.22)
   Water + mannotriose (beta-1,4) <=> D-Galactose + Melibiose  (cytosol)
   Genes: CSTERTH_RS08005 or CSTERTH_RS02030 or CSTERTH_RS04015
   MetaNetX MNXR79744

11. L-rhamnose isomerase, EC 5.3.1.14
   L-Rhamnose <=> L-Rhamnulose  (cytosol)
   Genes: CSTERTH_RS03020
   MetaNetX MNXR4630

12. rhamnulokinase, EC 2.7.1.5
   ATP + L-Rhamnulose => ADP + proton + L-Rhamnulose 1-phosphate  (cytosol)
   Genes: CSTERTH_RS04120
   MetaNetX MNXR4631

13. L-sorbose 1-phosphate reductase, EC 1.1.1.-
   Nicotinamide adenine dinucleotide phosphate - reduced + L-Sorbose 1-phosphate <=> Nicotinamide adenine dinucleotide phosphate + D-Sorbitol 6-phosphate  (cytosol)
   Genes: CSTERTH_RS04090
   MetaNetX MNXR59462

14. xylose isomerase, EC 5.3.1.5
   D-glucose <=> D-Fructose  (cytosol)
   Genes: CSTERTH_RS04345
   MetaNetX MNXR93649

15. Hexokinase (D-Fructose:ATP), EC 2.7.1.1, 2.7.1.4
   ATP + D-Fructose => ADP + D-Fructose 6-phosphate + proton  (cytosol)
   KEGG R00867; MetaNetX MNXR100614

Subsystem: Fructose and mannose metabolism